Protein lipoylation via exogenous pathway in Vibrio xiamenensis

Class: Protein modification. Proteins placed by automatic annotation (unreviewed entries).

Sub-pathway: protein N(6)-(lipoyl)lysine from lipoate
Step 1 of 2: lipoate--protein ligase (EC 6.3.1.20). Genes: lplA (SAMN04488136_102195, A0A1G7WXA7)
  L-lysyl-[lipoyl-carrier protein] + (R)-lipoate + ATP = N(6)-[(R)-lipoyl]-L-lysyl-[lipoyl-carrier protein] + AMP + diphosphate + H(+) [RHEA:49288]
